One subsystem of Gut microbiome atlas model msp_1020, a genome-scale metabolic model of unclassified Lachnospiraceae (metagenomic species pangenome msp_1020): 12 reactions.
The model file names no subsystems; reactions are grouped by the subsystem or pathway that their identifiers have in BiGG, VMH, KEGG or MetaCyc, so a group may be only a fragment of its pathway.

reaction | equation | compartment | EC | gene rule | PMID
GTP 7,8-8,9-dihydrolase | H2O + GTP => Formamidopyrimidine nucleoside triphosphate | cytosol | 3.5.4.16 | - | -
Formamidopyrimidine nucleoside triphosphate 7,8-8,9-dihydrolase | H2O + Formamidopyrimidine nucleoside triphosphate <=> Formate + H+ + 2,5-Diaminopyrimidine nucleoside triphosphate | cytosol | 3.5.4.16 | - | -
GTP 7,8-8,9-dihydrolase | 2,5-Diaminopyrimidine nucleoside triphosphate <=> 2,5-Diamino-6-(5'-triphosphoryl-3',4'-trihydroxy-2'-oxopentyl)- amino-4-oxopyrimidine | cytosol | 3.5.4.16, 6.-.-.- | - | -
2-Amino-4-hydroxy-6-(erythro-1,2,3-trihydroxypropyl) | 2,5-Diamino-6-(5'-triphosphoryl-3',4'-trihydroxy-2'-oxopentyl)- amino-4-oxopyrimidine => H2O + 7,8-Dihydroneopterin 3'-triphosphate | cytosol | 3.5.4.16 | - | -
2-Amino-4-hydroxy-6-(erythro-1,2,3-trihydroxypropyl) | 7,8-Dihydroneopterin 3'-triphosphate <=> H+ + Triphosphate + 6-Pyruvoyltetrahydropterin | cytosol | 4.2.3.12 | - | -
2-Amino-4-hydroxy-6-(erythro-1,2,3-trihydroxypropyl) | 3 H2O + 7,8-Dihydroneopterin 3'-triphosphate => 3 Phosphate + 3 H+ + Dihydroneopterin | cytosol | 3.1.3.1 | - | -
2-Amino-4-hydroxy-6-(D-erythro-1,2,3-trihydroxypropyl)-7,8- | Dihydroneopterin <=> Glycolaldehyde + 6-hydroxymethyl dihydropterin | cytosol | 4.1.2.25 | - | -
2-Amino-4-hydroxy-6-hydroxymethyl-7,8-dihydropteridine:4- | ABEE + 6-hydroxymethyl dihydropterin => H2O + Dihydropteroate | cytosol | 2.5.1.15 | - | -
7,8-dihydropteroate:L-glutamate ligase (ADP-forming) | ATP + L-Glutamate + Dihydropteroate => ADP + Phosphate + H+ + Dihydrofolate | cytosol | 6.3.2.12, 6.3.2.17 | - | -
ATP:2-amino-4-hydroxy-6-hydroxymethyl-7,8-dihydropteridine | ATP + 6-hydroxymethyl dihydropterin => AMP + 2-Amino-4-hydroxy-6-hydroxymethyl-7-8-dihydropteridinediphosphate | cytosol | 2.7.6.3 | - | -
2-Amino-4-hydroxy-6-hydroxymethyl-7,8-dihydropteridine- | ABEE + 2-Amino-4-hydroxy-6-hydroxymethyl-7-8-dihydropteridinediphosphate => PPi + Dihydropteroate | cytosol | 2.5.1.15 | - | -
Tetrahydrofolate:L-glutamate gamma-ligase (ADP-forming) | ATP + L-Glutamate + Tetrahydrofolate => ADP + Phosphate + H+ + THF-L-glutamate | cytosol | 6.3.2.17 | - | -

Subsystem: Folate biosynthesis